Organism: Halopseudomonas litoralis. Proteins placed by automatic annotation (unreviewed entries).

Sub-pathway: D-alanine from L-alanine
Step 1 of 1: alanine racemase (EC 5.1.1.1). Genes: SAMN05216198_3465 (A0A1H1X1J3), SAMN05216198_3800 (A0A1H1XZY7)
  L-alanine = D-alanine [RHEA:20249]

Pathway: D-alanine biosynthesis (amino-acid biosynthesis) in Halopseudomonas litoralis.
